Organism: Zea mays CML322
Source: MaizeGDB_E2P2_CML322 E2P2 pathway table (computationally predicted pathway/genome database)

Reaction steps:
1. UDP-α-D-glucose + dihydroconiferyl alcohol => H+ + dihydroconiferyl alcohol glucoside + UDP (EC 2.4.1)
   no enzyme is linked to this step in the database
2. UDP-α-D-glucose + sinapaldehyde => H+ + sinapaldehyde glucoside + UDP (EC 2.4.1)
   no enzyme is linked to this step in the database
3. UDP-α-D-glucose + coniferaldehyde => H+ + coniferaldehyde glucoside + UDP (EC 2.4.1)
   no enzyme is linked to this step in the database
4. UDP-α-D-glucose + sinapyl alcohol => H+ + syringin + UDP (EC 2.4.1.111)
   enzyme: coniferyl-alcohol glucosyltransferase, encoded by Zm00025ab058490, Zm00025ab164680, Zm00025ab366230, Zm00025ab415800

Genes (4): Zm00025ab058490, Zm00025ab164680, Zm00025ab366230, Zm00025ab415800

This is the pathway monolignol glucosides biosynthesis

Identifier: PWY-83
Pathway class: Lignin Biosynthesis; Metabolic Clusters
Evidence in the reference record: author statement, experimental
References: PMID 11042211, 10973093, 5593877, 4731963, 11430981, 10853, 6210530, 15907484, 11430982, 9211851

Summary (from the reference record of this pathway):
General background: In terms of both frequency and magnitude of plant biomass accumulation, the transfer of the glycosyl moiety is one of the most important biochemical reactions known. Two-thirds of the biosphere`s carbon existing as carbohydrates is due to this kind of reaction. Transfer of the glycosyl moiety from sugar nucleotides to a large number and molecular diversity of acceptors is catalyzed by glycosyltransferases. Glucosyltransferases as one subclass of glycosyltransferases are involved in the glucosylation of a broad variety of secondary plant metabolites, amongst them monolignols involved in the metabolic sequence of lignin biosynthesis. Modifying enzymes such as the multigene family of glucosyltransferases contribute to the plasticity of metabolism where corresponding products are either involved in a particular biosynthetic route or may act as gateways into different metabolic pathways [PMID 11042211] [PMID 10973093]. The presence and significance to lignification of glucosylated cinnamyl alcohols in the cambium of woody plants were emphasized several decades ago by Freudenberg [PMID 5593877]. Although glucosyltransferases in general may cover a broad substrate spectrum it has been demonstrated that certain glucosyltransferases exhibit a rather strict specificity towards their substrates [PMID 4731963] [PMID 11430981] [PMID 15907484]. About the pathway: The most prominent monolignol glucoside accumulating in a variety of plants is the 4-O-β-D-glucopyranoside of trans-coniferyl alcohol, i.e. coniferin (coniferin metabolism). The enzyme catalyzing the formation of coniferin has been purified from different plant sources [PMID 10853] and appears to be most active in developing xylem of gymnosperms [PMID 6210530] [PMID 11430981]. The UDPG:coniferyl alcohol glucosyltransferase (CAGT) also glucosylates sinapyl alcohol with high efficiency in pine cambium and cell cultures of Forsythia and Rosa spec. [PMID 10853]. In addition, coniferyl and sinapyl aldehydes have been converted with comparable catalytic efficiency [PMID 6210530] [PMID 11430981] [PMID 10853]. Recent investigation of the multigene family encoding enzymes conjugating lignin monomers in Arabidopsis thaliana [PMID 15907484] revealed a single gene expressing a CAGT highly specific for coniferyl and sinapyl aldehydes. The recombinant expressed enzyme significantly differs from the other members of this gene family with regard to substrate preference as they specifically encode enzymes for the glucosylation of the monolignol alcohols. These findings confirm the long assumed incorporation of aldehydic components into lignin because the phloroglucinol-HCl lignin specific dye reaction depends on the presence of aldehyde groups. Additionally, it has been demonstrated that dihydroconiferyl alcohol, a monomer isolated from developing xylem of Pinus contorta but usually not regarded as an important component of the lignin biosynthetic pathway had also been converted into the 4-O-β-D-glucopyranoside[PMID 11430981]. Moreover, the catalytic activity for the formation of dihydroconiferyl alcohol has been found in the microsomal fraction of developing pine xylem [PMID 11430982]. In addition, this rare monolignol has been determined as a major component in lignin of a mutant loblolly pine accounting for around 30% per unit [PMID 9211851] emphasizing the metabolic plasticity of monomeric components involved in lignin biosynthesis.
